NRBP1: predicted functional interactions
Reactome functional interaction network. Organism: Homo sapiens.

NRBP1 has a predicted functional interaction (classifier score) with NRBP2 (0.92).